Organism: Carica papaya
Source: MapMan bin assignment (PLAZA 5.0)

Genes assigned to this bin (1):
- Cpa.g.sc140.42

MapMan bin: Protein modification > phosphorylation > TKL protein kinase superfamily > URK kinase families > protein kinase (URK-2)
Identifier: 18.4.1.29.2
Parent bin: Protein modification > phosphorylation > TKL protein kinase superfamily > URK kinase families
